MapMan bin: Solute transport > carrier-mediated transport > VIT family > metal cation transporter (VIT)
Species: Saccharum spontaneum
Database: MapMan bin assignment (PLAZA 5.0)
Identifier: 24.2.12.1
Parent bin: Solute transport > carrier-mediated transport > VIT family

Genes assigned to this bin (8):
Sspon.02G0015050-1A, Sspon.05G0009760-3C, Sspon.05G0009760-1A, Sspon.05G0009760-2B, Sspon.05G0009760-4D, Sspon.02G0015050-2B, Sspon.02G0015050-3D, Sspon.05G0009760-1P
